EMBL GEMs Rhodovibrio salinarum DSM 9154: Putative Transporters
Organism: Rhodovibrio salinarum DSM 9154
3 reactions and 1 gene.
The model file names no subsystems; reactions are grouped by the subsystem or pathway that their identifiers have in BiGG, VMH, KEGG or MetaCyc, so a group may be only a fragment of its pathway.

1. Cyanate transport via proton symport
   Cyanate [extracellular space] + H+ [extracellular space] → Cyanate [cytosol] + H+ [cytosol]

2. D-galactarte transport via proton symport, reversible
   D-Galactarate [extracellular space] + H+ [extracellular space] ⇌ D-Galactarate [cytosol] + H+ [cytosol]

3. 3-phenylpropionate transport via proton symport, reversible
   H+ [extracellular space] + Phenylpropanoate [extracellular space] ⇌ H+ [cytosol] + Phenylpropanoate [cytosol]
   Genes: WP_081728731.1